# Phenylalanine, tyrosine and tryptophan biosynthesis - Acinetobacter pittii
KEGG pathway acc00400
Organism: Acinetobacter pittii (Prokaryotes > Bacteria > other Gammaproteobacteria > Acinetobacter)
The steps and any description are KEGG's general ones. This genome's genes are matched to them by orthology.
Class: Metabolism > Amino acid metabolism

## Shikimate pathway, phosphoenolpyruvate + erythrose-4P => chorismate (module M00022, complete in this genome)
1. Phosphoenolpyruvate + D-Erythrose 4-phosphate => 2-Dehydro-3-deoxy-D-arabino-heptonate 7-phosphate. Phosphoenolpyruvate + D-Erythrose 4-phosphate + H2O <=> 2-Dehydro-3-deoxy-D-arabino-heptonate 7-phosphate + Orthophosphate (R01826, EC 2.5.1.54). Catalysed by 3-deoxy-7-phosphoheptulonate synthase: aroF (BDGL_001023), aroF (BDGL_001388).
2. 2-Dehydro-3-deoxy-D-arabino-heptonate 7-phosphate => 3-Dehydroquinate. 2-Dehydro-3-deoxy-D-arabino-heptonate 7-phosphate <=> 3-Dehydroquinate + Orthophosphate (R03083, EC 4.2.3.4). Catalysed by 3-dehydroquinate synthase: aroB (BDGL_002655).
3. 3-Dehydroquinate <=> 3-Dehydroshikimate. 3-Dehydroquinate <=> 3-Dehydroshikimate + H2O (R03084, EC 4.2.1.10). Catalysed by 3-dehydroquinate dehydratase I: quiB (BDGL_001362); 3-dehydroquinate dehydratase II: aroQ (BDGL_001505).
4. 3-Dehydroshikimate <=> Shikimate. Shikimate + NADP+ <=> 3-Dehydroshikimate + NADPH + H+ (R02413, EC 1.1.1.25). Catalysed by shikimate dehydrogenase: aroE (BDGL_002572).
5. Shikimate => Shikimate 3-phosphate. ATP + Shikimate <=> ADP + Shikimate 3-phosphate (R02412, EC 2.7.1.71). Catalysed by shikimate kinase: aroK (BDGL_002656).
6. Shikimate 3-phosphate <=> 5-O-(1-Carboxyvinyl)-3-phosphoshikimate. Phosphoenolpyruvate + Shikimate 3-phosphate <=> Orthophosphate + 5-O-(1-Carboxyvinyl)-3-phosphoshikimate (R03460, EC 2.5.1.19). Catalysed by cyclohexadieny/prephenate dehydrogenase / 3-phosphoshikimate 1-carboxyvinyltransferase: aroA (BDGL_001767).
7. 5-O-(1-Carboxyvinyl)-3-phosphoshikimate => Chorismate. 5-O-(1-Carboxyvinyl)-3-phosphoshikimate <=> Chorismate + Orthophosphate (R01714, EC 4.2.3.5). Catalysed by chorismate synthase: aroC (BDGL_001055).

## Tryptophan biosynthesis, chorismate => tryptophan (module M00023, complete in this genome)
1. Chorismate => Anthranilate. Chorismate + Ammonia <=> Anthranilate + Pyruvate + H2O (R00985, EC 4.1.3.27). Catalysed by anthranilate synthase component I: trpE (BDGL_003184); anthranilate synthase component II: trpG (BDGL_001844). Alternatively: Chorismate + L-Glutamine <=> Anthranilate + Pyruvate + L-Glutamate (R00986, EC 4.1.3.27). Catalysed by anthranilate synthase component I: trpE; anthranilate synthase component II: trpG.
2. Anthranilate <=> N-(5-Phospho-D-ribosyl)anthranilate. N-(5-Phospho-D-ribosyl)anthranilate + Diphosphate <=> Anthranilate + 5-Phospho-alpha-D-ribose 1-diphosphate (R01073, EC 2.4.2.18). Catalysed by anthranilate phosphoribosyltransferase: trpD (BDGL_001847).
3. N-(5-Phospho-D-ribosyl)anthranilate <=> 1-(2-Carboxyphenylamino)-1-deoxy-D-ribulose 5-phosphate (R03509, EC 5.3.1.24). Catalysed by phosphoribosylanthranilate isomerase: trpF (BDGL_002336).
4. 1-(2-Carboxyphenylamino)-1-deoxy-D-ribulose 5-phosphate <=> Indoleglycerol phosphate. 1-(2-Carboxyphenylamino)-1-deoxy-D-ribulose 5-phosphate <=> Indoleglycerol phosphate + CO2 + H2O (R03508, EC 4.1.1.48). Catalysed by indole-3-glycerol phosphate synthase: trpC (BDGL_001848).
5. Indoleglycerol phosphate <=> L-Tryptophan. L-Serine + Indoleglycerol phosphate <=> L-Tryptophan + D-Glyceraldehyde 3-phosphate + H2O (R02722, EC 4.2.1.20). Catalysed by tryptophan synthase alpha chain: trpA (BDGL_002330); tryptophan synthase beta chain: trpB (BDGL_002335), trpB2 (BDGL_001053).

## Phenylalanine biosynthesis, chorismate => phenylpyruvate => phenylalanine (module M00024, complete in this genome)
1. Chorismate <=> Prephenate (R01715, EC 5.4.99.5). Catalysed by chorismate mutase: BDGL_001569; chorismate mutase / prephenate dehydratase: pheA (BDGL_001768).
2. Prephenate => Phenylpyruvate. Prephenate <=> Phenylpyruvate + H2O + CO2 (R01373, EC 4.2.1.51). Catalysed by chorismate mutase / prephenate dehydratase: pheA.
3. Phenylpyruvate <=> L-Phenylalanine. L-Phenylalanine + 2-Oxoglutarate <=> Phenylpyruvate + L-Glutamate (R00694, EC 2.6.1.1, 2.6.1.57, 2.6.1.9). Catalysed by aspartate aminotransferase: aspC (BDGL_001978); histidinol-phosphate aminotransferase: hisC (BDGL_003537); aromatic-amino-acid transaminase: tyrB (BDGL_002995).

## Tyrosine biosynthesis, chorismate => arogenate => tyrosine (module M00040, complete in this genome)
1. Chorismate <=> Prephenate. Reaction R01715 (BDGL_001569, pheA), as in step 1 of module M00024.
2. Prephenate => L-Arogenate. Oxaloacetate + L-Arogenate <=> L-Aspartate + Prephenate (R01731, EC 2.6.1.57). Catalysed by aromatic-amino-acid transaminase: tyrB.
3. L-Arogenate => L-Tyrosine. L-Arogenate + NAD+ <=> L-Tyrosine + CO2 + NADH + H+ (R00732, EC 1.3.1.43). Catalysed by cyclohexadieny/prephenate dehydrogenase / 3-phosphoshikimate 1-carboxyvinyltransferase: aroA.

## Tyrosine biosynthesis, chorismate => HPP => tyrosine (module M00025, partly present)
1. Chorismate <=> Prephenate. Reaction R01715 (BDGL_001569, pheA), as in step 1 of module M00024.
2. Prephenate <=> 3-(4-Hydroxyphenyl)pyruvate. Prephenate + NAD+ <=> 3-(4-Hydroxyphenyl)pyruvate + CO2 + NADH + H+ (R01728, EC 1.3.1.12). Catalysed by cyclohexadieny/prephenate dehydrogenase / 3-phosphoshikimate 1-carboxyvinyltransferase: aroA.
3. 3-(4-Hydroxyphenyl)pyruvate <=> L-Tyrosine. L-Tyrosine + 2-Oxoglutarate <=> 3-(4-Hydroxyphenyl)pyruvate + L-Glutamate (R00734, EC 2.6.1.1, 2.6.1.57, 2.6.1.9). Catalysed by aspartate aminotransferase: aspC; histidinol-phosphate aminotransferase: hisC; aromatic-amino-acid transaminase: tyrB.

## Further reactions
* L-Arogenate => L-Phenylalanine. L-Arogenate <=> L-Phenylalanine + H2O + CO2 (R00691, EC 4.2.1.51). Catalysed by chorismate mutase / prephenate dehydratase: pheA.
* 3-Dehydroshikimate => 3,4-Dihydroxybenzoate. 3-Dehydroshikimate <=> 3,4-Dihydroxybenzoate + H2O (R01627, EC 4.2.1.118). Catalysed by 3-dehydroshikimate dehydratase: quiC (BDGL_001361).
* Shikimate <=> 3-Dehydroshikimate. Shikimate + PQQ <=> 3-Dehydroshikimate + PQQH2 (R02415, EC 1.1.5.8). Catalysed by quinate dehydrogenase (quinone): quiA (BDGL_001359).
* Indoleglycerol phosphate <=> Indole. Indoleglycerol phosphate <=> Indole + D-Glyceraldehyde 3-phosphate (R02340, EC 4.2.1.20). Catalysed by tryptophan synthase alpha chain: trpA; tryptophan synthase beta chain: trpB, trpB2.
* Indole => L-Tryptophan. L-Serine + Indole <=> L-Tryptophan + H2O (R00674, EC 4.2.1.20). Catalysed by tryptophan synthase alpha chain: trpA; tryptophan synthase beta chain: trpB, trpB2.
* Quinate <=> 3-Dehydroquinate. Quinate + PQQ <=> PQQH2 + 3-Dehydroquinate (R01873, EC 1.1.5.8). Catalysed by quinate dehydrogenase (quinone): quiA.

## Compounds on the reference map, across all species
Phosphoenolpyruvate; L-Tryptophan; L-Phenylalanine; L-Tyrosine; Anthranilate; 5-Phospho-alpha-D-ribose 1-diphosphate; Phenylpyruvate; 3,4-Dihydroxybenzoate; Chorismate; Prephenate; D-Erythrose 4-phosphate; Quinate; D-Fructose 1,6-bisphosphate; L-Aspartate 4-semialdehyde; Indole; Shikimate; 3-Hydroxybenzoate; L-Arogenate; 3-Dehydroquinate; D-Fructose 1-phosphate; 3-(4-Hydroxyphenyl)pyruvate; 5-O-(1-Carboxyvinyl)-3-phosphoshikimate; 1-(2-Carboxyphenylamino)-1-deoxy-D-ribulose 5-phosphate; 3-Dehydroshikimate; Shikimate 3-phosphate; Indoleglycerol phosphate; N-(5-Phospho-D-ribosyl)anthranilate; 2-Dehydro-3-deoxy-D-arabino-heptonate 7-phosphate; 6-Deoxy-5-ketofructose 1-phosphate; 2-Amino-3,7-dideoxy-D-threo-hept-6-ulosonic acid; L-Homophenylalanine; 2-Oxo-4-phenylbutyric acid; 2-Benzylmalic acid; 3-Benzylmalic acid; (4R,5R)-4,5-Dihydroxycyclohexa-1(6),2-diene-1-carboxylate

## Modules complete in this genome
* Shikimate pathway, phosphoenolpyruvate + erythrose-4P => chorismate (M00022)
* Tryptophan biosynthesis, chorismate => tryptophan (M00023)
* Phenylalanine biosynthesis, chorismate => phenylpyruvate => phenylalanine (M00024)
* Tyrosine biosynthesis, chorismate => arogenate => tyrosine (M00040)

## Related pathways
* Glycolysis / Gluconeogenesis; Pentose phosphate pathway; Ubiquinone and other terpenoid-quinone biosynthesis; Tyrosine metabolism; Phenylalanine metabolism; Benzoate degradation; Tryptophan metabolism; Carbon fixation by Calvin cycle; Folate biosynthesis; Biosynthesis of siderophore group nonribosomal peptides
